Protein biosynthesis > ribosome biogenesis > small ribosomal subunit (SSU) > SSU processome > pre-40S ribosomal subunit nuclear assembly > assembly factor (UTP2/NOP14)
Oryza sativa Japonica Group, MapMan bin assignment (MapMan store resource 541)

Identifier: 17.1.3.2.1.6
Parent bin: Protein biosynthesis > ribosome biogenesis > small ribosomal subunit (SSU) > SSU processome > pre-40S ribosomal subunit nuclear assembly

Genes assigned to this bin (1):
- LOC4333384 (uncharacterized LOC4333384)
